MapMan bin: Cellular respiration > tricarboxylic acid cycle > succinyl-CoA ligase heterodimer
Species: Lupinus albus
Database: MapMan bin assignment (PLAZA 5.0)
Identifier: 2.3.5
Parent bin: Cellular respiration > tricarboxylic acid cycle
Child terms with annotated genes: Cellular respiration > tricarboxylic acid cycle > succinyl-CoA ligase heterodimer > subunit alpha (2); Cellular respiration > tricarboxylic acid cycle > succinyl-CoA ligase heterodimer > subunit beta (3)

Cellular respiration > tricarboxylic acid cycle > succinyl-CoA ligase heterodimer > subunit alpha (2):
Lalb_Chr14g0370241, Lalb_Chr22g0353971

Cellular respiration > tricarboxylic acid cycle > succinyl-CoA ligase heterodimer > subunit beta (3):
- Lalb_Chr02g0152651
- Lalb_Chr06g0170611
- Lalb_Chr21g0314021
